A KEGG organism pathway
Organism: Streptococcus uberis (Prokaryotes > Bacteria > Bacilli > Streptococcus)
Projected from a reference pathway through KEGG orthologs, so not all of it need apply to this organism.

## Reactions
- 4-Methylcatechol => 2-Hydroxy-5-methyl-cis,cis-muconic semialdehyde. 4-Methylcatechol + Oxygen <=> 2-Hydroxy-5-methyl-cis,cis-muconic semialdehyde (R05295, EC 1.13.11.2). Catalysed by catechol 2,3-dioxygenase: SUB1766.
- 2-Hydroxy-5-methyl-cis,cis-muconate <=> 2-Oxo-5-methyl-cis-muconate (R05389, EC 5.3.2.6). Catalysed by 4-oxalocrotonate tautomerase: SUB0869.
- 2,3-Dihydroxytoluene => 2-Hydroxy-6-keto-2,4-heptadienoate. 2,3-Dihydroxytoluene + Oxygen <=> 2-Hydroxy-6-keto-2,4-heptadienoate (R04089, EC 1.13.11.2). Catalysed by catechol 2,3-dioxygenase: SUB1766.

This pathway is Xylene degradation - Streptococcus uberis.
KEGG pathway sub00622
Class: Metabolism > Xenobiotics biodegradation and metabolism
